# Cell division > cell cycle organisation > sister chromatid separation > cohesin establishment > cohesin cofactor (WAPL)

Organism: Cucumis sativus
Source: MapMan bin assignment (MapMan store resource 536)

Genes assigned to this bin (1):
- csav3_1g012120

Identifier: 13.2.5.3.1
Parent bin: Cell division > cell cycle organisation > sister chromatid separation > cohesin establishment
